ajugose biosynthesis II (galactinol-independent)

Organism: Amborella trichopoda
Source: AmborellaCyc enzyme list, placed on PMN pathways by enzyme name (computationally predicted pathway/genome database)

Reaction steps:
1. 2 raffinose => stachyose + sucrose (EC 2.4.1; RXN-8287)
   enzyme: alpha-galactosidase, encoded by V1.0_SCAFFOLD00171.32, V1.0_SCAFFOLD00171.31, V1.0_SCAFFOLD00001.186, V1.0_SCAFFOLD00007.191, V1.0_SCAFFOLD00049.286, V1.0_SCAFFOLD00049.98, V1.0_SCAFFOLD00003.283, V1.0_SCAFFOLD00003.282
2. 2 stachyose => verbascose + raffinose (EC 2.4.1; RXN-8286)
   enzyme: alpha-galactosidase, encoded by V1.0_SCAFFOLD00171.32, V1.0_SCAFFOLD00171.31, V1.0_SCAFFOLD00001.186, V1.0_SCAFFOLD00007.191, V1.0_SCAFFOLD00049.286, V1.0_SCAFFOLD00049.98, V1.0_SCAFFOLD00003.283, V1.0_SCAFFOLD00003.282
3. 2 verbascose => ajugose + stachyose (EC 2.4.1; RXN-8285)
   enzyme: alpha-galactosidase, encoded by V1.0_SCAFFOLD00171.32, V1.0_SCAFFOLD00171.31, V1.0_SCAFFOLD00001.186, V1.0_SCAFFOLD00007.191, V1.0_SCAFFOLD00049.286, V1.0_SCAFFOLD00049.98, V1.0_SCAFFOLD00003.283, V1.0_SCAFFOLD00003.282

Genes (8): V1.0_SCAFFOLD00171.32, V1.0_SCAFFOLD00171.31, V1.0_SCAFFOLD00001.186, V1.0_SCAFFOLD00007.191, V1.0_SCAFFOLD00049.286, V1.0_SCAFFOLD00049.98, V1.0_SCAFFOLD00003.283, V1.0_SCAFFOLD00003.282

Identifier: PWY-5343
Synonyms: verbascose biosynthesis II (galactinol-independent); ajugose biosynthesis II (via galactan:galactan galactosyltransferase)
Pathway class: Oligosaccharide Biosynthesis
Evidence in the reference record: computational

Summary (from the reference record of this pathway):
General Information: verbascose and ajugose are two members of the so-called 'raffinose series' of sucrosyl oligosaccharides (also known as raffinose family oligosaccharides, RFOs). Sucrosyl oligosaccharides represent a large portion of primary oligosaccharides in plants (defined as oligosaccharides synthesized by the action of a glycosyl transferase that mediates the transfer of a glycopyranosyl residue to either the glucopyranosyl or fructofuranosyl moiety of sucrose. They are differentiated from secondary oligosaccharides which are generated by the hydrolysis of higher oligosaccharides, polysaccharides or heterosides. For review, see ). Members of the raffinose series occur at least in traces in each plant family; it is one of the most widespread sucrosyl oligosaccharide series in flowering plants and might even be ubiquitous (see for review). This series comprises raffinose, stachyose, verbascose,ajugose (see also ajugose biosynthesis I (galactinol-dependent)) as well as several other compounds with a higher degree of polymerization (DP; the highest is a nonasaccharide; none of these higher-DP oligosaccharides in the series have not yet been named). The sugars of this series consist of α1,6-linked chains of D-galactose attached to the 6-glucosyl position of sucrose. They are synthesized in leaves, roots and tubers. Raffinose and stachyose are the two most commonly found oligosaccharides of this series (see stachyose biosynthesis). However, higher RFOs with DP are also found in certain species such as the frost-hardy Ajuga reptans, in which both short-chain and long-chain RFOs are present and have been speculated to act as antifreeze or antisalt agents [PMID 12232288, 12228647, 12223871, 10758476]. The biosynthesis of higher-DP RFOs appears to occurs via two routes: one is dependent on galactinol, and requires enzymes similar to that of the stachyose biosynthesis pathway, the other does not appear to require galactinol (this pathway). This latter route has been discovered recently [PMID 12232288, 12060258]. Enzymes of the pathway: A single enzyme has been described that can catalyze all the polymerization steps of this pathway. This enzyme, galactan:galactan galactosyltransferase, catalyzes the chain elongation of RFOs by transferring a terminal α-galactosyl residue from one RFO molecule to another instead of using galactinol as galactosyl donor [PMID 12060258, 15034167].
